# Selenocompound metabolism - Treponema medium
KEGG pathway tmed00450
Organism: Treponema medium (Prokaryotes > Bacteria > Spirochaetota > Treponema)
Derived from the reference map by orthology, which does not show that the pathway is active here.
Class: Metabolism > Metabolism of other amino acids

## Reactions
  L-Selenocysteine => L-Alanine + Hydrogen selenide. L-Selenocysteine + Reduced acceptor <=> Hydrogen selenide + L-Alanine + Acceptor (R03599, EC 4.4.1.16). Catalysed by cysteine desulfurase / selenocysteine lyase: sufS (DWB79_05970).
  Hydrogen selenide => Selenophosphoric acid. ATP + Hydrogen selenide + H2O <=> AMP + Selenophosphoric acid + Orthophosphate (R03595, EC 2.7.9.3). Catalysed by selenide, water dikinase: selD (DWB79_00565), selD (DWB79_04645).
  L-Seryl-tRNA(Sec) + Selenophosphoric acid => L-Selenocysteinyl-tRNA(Sec). L-Seryl-tRNA(Sec) + Selenophosphoric acid <=> L-Selenocysteinyl-tRNA(Sec) + Orthophosphate (R08219, EC 2.9.1.1). Catalysed by L-seryl-tRNA(Ser) seleniumtransferase: selA (DWB79_00400).
  L-Selenocystathionine => Selenohomocysteine. L-Selenocystathionine + H2O <=> Selenohomocysteine + Ammonia + Pyruvate (R04941, EC 4.4.1.13). Catalysed by cysteine-S-conjugate beta-lyase: DWB79_05155.
  L-Selenomethionine => Selenomethionyl-tRNA(Met). ATP + L-Selenomethionine + tRNA(Met) <=> AMP + Diphosphate + Selenomethionyl-tRNA(Met) (R04773, EC 6.1.1.10). Catalysed by methionyl-tRNA synthetase: DWB79_08220.
  Selenate => Selenite. Selenite + H2O + Ferricytochrome c <=> Selenate + Ferrocytochrome c (R07229, EC 1.97.1.9). Catalysed by putative selenate reductase: ygfK (DWB79_10455).
  Selenite => Hydrogen selenide. Hydrogen selenide + 3 NADP+ + 3 H2O <=> Selenite + 3 NADPH + 5 H+ (R03596, EC 1.8.1.9). Catalysed by thioredoxin reductase (NADPH): trxB (DWB79_01900), trxB (DWB79_10760).
  Methylselenic acid => Methaneselenol. 2 NADPH + 2 H+ + Methylselenic acid <=> 2 NADP+ + 2 H2O + Methaneselenol (R09372, EC 1.8.1.9). Catalysed by thioredoxin reductase (NADPH): trxB.
